# Base excision repair - Nocardiopsis sp. LDBS0036
KEGG pathway nocb03410
Organism: Nocardiopsis sp. LDBS0036 (Prokaryotes > Bacteria > Actinomycetota > Nocardiopsis)
Genes are placed on KEGG's reference pathway by orthology. The organism may not use every step.
Only part of this genome's gene assignments is listed here.
Class: Genetic Information Processing > Replication and repair

Genes:
- UIS43_04635: exodeoxyribonuclease III [K01142; EC 3.1.11.2]
- UIS43_14470: exodeoxyribonuclease III [K01142; EC 3.1.11.2]
- UIS43_08180: deoxyribonuclease IV [K01151; EC 3.1.21.2]
- UIS43_17030: DNA-3-methyladenine glycosylase I [K01246; EC 3.2.2.20]
- ligA (UIS43_22350): (GenBank) NAD-dependent DNA ligase LigA [K01972; EC 6.5.1.2]
- polA (UIS43_26545): (GenBank) DNA polymerase I [K02335; EC 2.7.7.7]
- UIS43_20580: A/G-specific adenine glycosylase [K03575; EC 3.2.2.31]
- UIS43_00735: uracil-DNA glycosylase [K03648; EC 3.2.2.27]
- mug (UIS43_02750): (GenBank) G/U mismatch-specific DNA glycosylase [K03649; EC 3.2.2.28]
- UIS43_11965: zinc finger domain-containing protein [K05522; EC 3.2.2.-, 4.2.99.18]
- mutM (UIS43_22630): (GenBank) bifunctional DNA-formamidopyrimidine glycosylase/DNA-(apurinic or apyrimidinic site) lyase [K10563; EC 3.2.2.23, 4.2.99.18]
- nth (UIS43_18655): (GenBank) endonuclease III [K10773; EC 3.2.2.-, 4.2.99.18]
- UIS43_21820: Ada metal-binding domain-containing protein [K13529; EC 3.2.2.21]
